Organism: Homo sapiens
Evidence: text mining, prediction, high-throughput screens or automatic expansion of pathway diagrams; not curated as such by hand

Text-mined or predicted regulation:
- Transcription factors without a cited paper, each regulates transcription of [this gene product]: STAT1 [PAZAR, DoRothEA confidence D]

Target: NAP1L3
Identifier: Q99457
Protein name: Nucleosome assembly protein 1-like 3